7,8-dihydroneopterin triphosphate biosynthesis in Nakamurella antarctica

Class: Cofactor biosynthesis. Proteins placed by automatic annotation (unreviewed entries).

Sub-pathway: 7,8-dihydroneopterin triphosphate from GTP
Step 1 of 1: GTP cyclohydrolase I (EC 3.5.4.16). Genes: folE (EH165_12980, A0A3G8ZZ81)
  GTP + H2O = 7,8-dihydroneopterin 3'-triphosphate + formate + H(+) [RHEA:17473]
